EMBL GEMs Psychroflexus tropicus DSM 15496: Exchange and demand reactions
Organism: Psychroflexus tropicus DSM 15496
130 reactions.

Boundary reactions, extracellular space, both ways: (S)-Propane-1,2-diol; D-Glucose; H2O; H+; Bicarbonate; 2-Oxobutanoate; L-Leucine; 3-Methylbutanoic acid; 4-Aminobenzoate; 4-Hydroxybenzaldehyde; 4-Hydroxy-benzyl alcohol; 4-Hydroxybenzoate; L-Alanine; Chloride; L-Arabinose; L Arabinitol; 4-Aminobutanoate; Acetoacetate; Acetaldehyde; Acetate; Choline; Phosphate; Adenosine; Ammonium; L-Malate; D-Alanyl-D-alanine; L-Asparagine; D-Alanine; L-Glutamine; L-Threonine; Allantoin; D Arabinose; Fe3+; L-Lysine; L-Aspartate; Potassium; L-Proline; Methanol; Butyrate (n-C4:0); Benzoate; Calcium; Citrate; L-Citrulline; Magnesium; Mn2+; Co2+; Zinc; Succinate; Formate; Oxalate; CO2; Coenzyme A; Cu2+; O2; L-Glutamate; Cytidine; Deoxyadenosine; Deoxycytidine; Dodecanoate (n-C12:0); D-Serine; Deoxyuridine; Phosphoethanolamine KDO(2)-lipid (A); Hexadecanoate (n-C16:0); Hexadecenoate (n-C16:1); Octadecanoate (n-C18:0); Octadecenoate (n-C18:1); Tetradecanoate (n-C14:0); Ethanolamine; Ethanol; H2; Fe2+; D-Glucose 1-phosphate; Sn-Glycero-3-phosphoethanolamine; D-Galactose; Galactitol; Reduced glutathione; D-Gluconate; D-Glucuronate; Beta-1,3/1,4-glucan (Barley, n=6, Glc beta1->3,4 Glc); Beta-1,3/1,4-glucan (Barley, n=4, Glc beta1->3,4 Glc); Glycerol 3-phosphate; Glycine betaine; Glycerol; 4-Amino-4-deoxy-L-arabinose modified core oligosaccharide lipid A (G. metallireducens, variant 2); Oxidized glutathione; Hydrogen peroxide; Guanine; Hydrogen sulfide; 4-Hydroxyphenylacetate; Hypoxanthine; Taurine; Isobutyrate; L-Isoleucine; Indole; KDO(2)-lipid IV(A); L-alanine-L-glutamate; L-Lactate; Laminaribiose; Laminarin (n=30 repeat units, beta -1,3 glc); Maltoheptaose; D-Mannose 6-phosphate; L-Methionine; Undecaprenyl diphosphate; NMN; Nitrite; Nitrate; Uridine; Undecaprenyl diphosphate galactose-rhamnose-mannose-abequose-acetyl; Phenylacetic acid; (R)-Pantothenate; Propionate (n-C3:0); L-Prolinylglycine; Putrescine; Pyruvate; Sulfate; L-Valine; Urea; Salmochelin-S4-Fe-III; Salmochelin-S4; Sulfur; Thiamin; Thymidine; Toluene; Tetradecenoate (n-C14:1); Undecaprenyl phosphate; Xanthine; D-Xylose.

Boundary reactions, cytosol, leaves the system: 5'-deoxyribose; Heme O; Lipoate (protein bound).